Arginine and proline metabolism - Natronobacterium gregoryi
KEGG pathway nge00330
Organism: Natronobacterium gregoryi (Prokaryotes > Archaea > Methanobacteriota > Natronobacterium)
The steps and any description are KEGG's general ones. This genome's genes are matched to them by orthology.
Class: Metabolism > Amino acid metabolism

## Proline biosynthesis, glutamate => proline (module M00015, complete in this genome)
1. L-Glutamate => L-Glutamyl 5-phosphate. ATP + L-Glutamate <=> ADP + L-Glutamyl 5-phosphate (R00239, EC 2.7.2.11). Catalysed by glutamate 5-kinase: Natgr_2468.
2. L-Glutamyl 5-phosphate => L-Glutamate 5-semialdehyde. L-Glutamate 5-semialdehyde + Orthophosphate + NADP+ <=> L-Glutamyl 5-phosphate + NADPH + H+ (R03313, EC 1.2.1.41). Catalysed by glutamate-5-semialdehyde dehydrogenase: Natgr_2469.
3. L-Glutamate 5-semialdehyde <=> (S)-1-Pyrroline-5-carboxylate. L-Glutamate 5-semialdehyde <=> (S)-1-Pyrroline-5-carboxylate + H2O (R03314). Non-enzymatic.
4. (S)-1-Pyrroline-5-carboxylate <=> L-Proline. L-Proline + NADP+ <=> (S)-1-Pyrroline-5-carboxylate + NADPH + H+ (R01251, EC 1.5.1.2). Catalysed by pyrroline-5-carboxylate reductase: Natgr_2467.

## Proline metabolism (module M00972, partly present)
1. L-Ornithine <=> L-Glutamate 5-semialdehyde. Reaction R00667. No gene is listed for this step.
2. L-Glutamate 5-semialdehyde <=> (S)-1-Pyrroline-5-carboxylate. L-Glutamate 5-semialdehyde <=> (S)-1-Pyrroline-5-carboxylate + H2O (R03314). Non-enzymatic.
3. (S)-1-Pyrroline-5-carboxylate <=> L-Proline. L-Proline + NAD+ <=> (S)-1-Pyrroline-5-carboxylate + NADH + H+ (R01248, EC 1.5.1.2). Catalysed by pyrroline-5-carboxylate reductase: Natgr_2467. Alternatively: Reaction R01251 (Natgr_2467), as in step 4 of module M00015.
4. L-Proline => (S)-1-Pyrroline-5-carboxylate. L-Proline + Quinone <=> (S)-1-Pyrroline-5-carboxylate + Hydroquinone (R01253, EC 1.5.5.2). Catalysed by proline dehydrogenase: Natgr_1218, Natgr_2462.

## Polyamine biosynthesis, arginine => agmatine => putrescine => spermidine (module M00133, partly present)
1. L-Arginine => Agmatine. L-Arginine <=> Agmatine + CO2 (R00566, EC 4.1.1.19). Catalysed by arginine decarboxylase: Natgr_1971.
2. Agmatine => Putrescine. Agmatine + H2O <=> Putrescine + Urea (R01157, EC 3.5.3.11). Catalysed by agmatinase: Natgr_3213.
3. New starting compound: S-Adenosyl-L-methionine => S-Adenosylmethioninamine. Reaction R00178. No gene is listed for this step.
4. S-Adenosylmethioninamine + Putrescine => Spermidine. Reaction R01920. No gene is listed for this step.

## GABA biosynthesis, eukaryotes, putrescine => GABA (module M00135, partly present)
1. Putrescine => N-Acetylputrescine. Reaction R01156. No gene is listed for this step.
2. N-Acetylputrescine => N4-Acetylaminobutanal. N-Acetylputrescine + H2O + Oxygen <=> N4-Acetylaminobutanal + Ammonia + Hydrogen peroxide (R04025, EC 1.4.3.4). Catalysed by monoamine oxidase: Natgr_0788.
3. N4-Acetylaminobutanal => 4-Acetamidobutanoate. N4-Acetylaminobutanal + NAD+ + H2O <=> 4-Acetamidobutanoate + NADH + H+ (R05050, EC 1.2.1.3). Catalysed by aldehyde dehydrogenase (NAD+): Natgr_2311, Natgr_2669.
4. 4-Acetamidobutanoate => 4-Aminobutanoate. Reaction R01987. No gene is listed for this step.

## Further reactions
  N(omega)-Hydroxyarginine => Nitric oxide. 2 N(omega)-Hydroxyarginine + Reduced flavodoxin + 2 Oxygen <=> 2 L-Citrulline + 2 Nitric oxide + Oxidized flavodoxin + 2 H2O (R11713, EC 1.14.14.47). Catalysed by nitric-oxide synthase, bacterial: Natgr_2846.
  4-Guanidinobutanamide => 4-Guanidinobutanoate. 4-Guanidinobutanamide + H2O <=> 4-Guanidinobutanoate + Ammonia (R03180, EC 3.5.1.4). Catalysed by amidase: Natgr_3164.
  L-Arginine => N(omega)-Hydroxyarginine. 2 L-Arginine + 2 Reduced flavodoxin + 2 Oxygen <=> 2 N(omega)-Hydroxyarginine + 2 Oxidized flavodoxin + 2 H2O (R11712, EC 1.14.14.47). Catalysed by nitric-oxide synthase, bacterial: Natgr_2846.
  4-Aminobutyraldehyde => 4-Aminobutanoate. 4-Aminobutyraldehyde + NADP+ + H2O <=> 4-Aminobutanoate + NADPH + H+ (R01986, EC 1.2.1.3). Catalysed by aldehyde dehydrogenase (NAD+): Natgr_2311, Natgr_2669.
  4-Aminobutyraldehyde => 4-Aminobutanoate. 4-Aminobutyraldehyde + NAD+ + H2O <=> 4-Aminobutanoate + NADH + H+ (R02549, EC 1.2.1.3). Catalysed by aldehyde dehydrogenase (NAD+): Natgr_2311, Natgr_2669.
  Creatinine <=> Creatine. Creatinine + H2O <=> Creatine (R01884, EC 3.5.2.10). Catalysed by creatinine amidohydrolase: Natgr_0585, Natgr_1315.
  N-Methylhydantoin <=> N-Carbamoylsarcosine. ATP + N-Methylhydantoin + 2 H2O <=> ADP + Orthophosphate + N-Carbamoylsarcosine (R03187, EC 3.5.2.14). Catalysed by N-methylhydantoinase A: Natgr_2290; N-methylhydantoinase B: Natgr_2291.
  L-1-Pyrroline-3-hydroxy-5-carboxylate => Hydroxyproline. Hydroxyproline + NAD+ <=> L-1-Pyrroline-3-hydroxy-5-carboxylate + NADH + H+ (R03291, EC 1.5.1.2). Catalysed by pyrroline-5-carboxylate reductase: Natgr_2467.
  L-1-Pyrroline-3-hydroxy-5-carboxylate => Hydroxyproline. Hydroxyproline + NADP+ <=> L-1-Pyrroline-3-hydroxy-5-carboxylate + NADPH + H+ (R03293, EC 1.5.1.2). Catalysed by pyrroline-5-carboxylate reductase: Natgr_2467.
  L-erythro-4-Hydroxyglutamate => (4R)-4-Hydroxy-2-oxoglutarate. L-erythro-4-Hydroxyglutamate + 2-Oxoglutarate <=> (4R)-4-Hydroxy-2-oxoglutarate + L-Glutamate (R05052, EC 2.6.1.1). Catalysed by aspartate aminotransferase: Natgr_0871, Natgr_2941.

## Other genes on the map
  Natgr_3616: amidase, Asp-tRNAAsn/Glu-tRNAGln amidotransferase

## Modules complete in this genome
  Proline biosynthesis, glutamate => proline (M00015)
